Clusters of the STRING functional association network
Organism: Aliarcobacter cryaerophilus

Ectoine metabolic process, and MerR-type HTH domain: ectC, ectB, ectA, CJ673_03235, AS859_07150, CJ673_03220
Mixed, incl. Dioxin degradation, and Armadillo-type fold: CJ673_07565, CJ668_01285, CJ669_06500, CJ673_07580, CJ673_07585
Mixed, incl. Base excision repair, and Sulfite exporter TauE/SafE: nfo, xth, CJ673_09605, CJ673_09600, GCA_001572855_00327, CJ673_00475, CJ673_00470, GCA_001572855_00752, GCA_001572855_00753, GCA_001572855_00754, GCA_001572855_00755, GCA_001572855_00759, GCA_001572855_00760, CJ673_00650, nth, CJ668_01700, ung
Mixed, incl. Uracil-DNA glycosylase-like, and Sulfite exporter TauE/SafE: CJ673_09605, CJ673_09600, GCA_001572855_00327, CJ673_00475, CJ673_00470
Mostly uncharacterized, incl. Protein transmembrane transport: GCA_001572855_00752, GCA_001572855_00753, GCA_001572855_00754, GCA_001572855_00755, GCA_001572855_00759, GCA_001572855_00760, CJ673_00650, CJ668_01700
Mixed, incl. Leucyltransferase activity, and Viral process: CJ673_05825, CJ673_07190, CJ673_04480, bpt, CJ668_00715, aat, CJ673_02775, GCA_001572855_01871, CJ673_01925, CJ673_01940
Mixed, incl. Viral process, and NlpC/P60 family: CJ673_05825, CJ673_07190, GCA_001572855_01871, CJ673_01925, CJ673_01940
Pseudouridine synthase, TruD, and Septation: engB, truD, CJ673_03750, CJ673_03770, truD-2
Mostly uncharacterized, incl. Sulfite exporter TauE/SafE, and Polyamine biosynthesis: CJ670_01835, CJ673_02550, CJ673_02545, CJ673_02540, CJ673_02525, CJ673_09630, CJ673_09625, CJ673_07460, CJ673_07470, CJ673_07495, CJ669_06560, CJ673_00315, CJ673_00310, CJ673_08310, CJ673_08305, CJ673_05440, CJ673_05445, AS859_08870, CJ673_01630, CJ673_01705, CJ673_01710, GCA_001572855_01959
Mostly uncharacterized, incl. Polyamine biosynthesis, and Resolvase, N terminal domain: CJ673_09630, CJ673_09625, CJ673_07460, CJ673_07470, CJ673_07495, CJ669_06560, CJ673_05440, CJ673_05445, AS859_08870, CJ673_01630, CJ673_01705, CJ673_01710, GCA_001572855_01959
Mixed, incl. Polyamine biosynthesis, and Resolvase, N terminal domain: CJ673_09630, CJ673_09625, CJ673_07460, CJ673_07470, CJ673_07495, CJ669_06560
Mixed, incl. Sulfite exporter TauE/SafE, and ATP-grasp fold, subdomain 1: CJ670_01835, CJ673_02550, CJ673_02545, CJ673_02540, CJ673_02525
Mixed, incl. beta-Lactam resistance, and Imelysin: CJ673_02495, CJ673_02490, GCA_001572855_00355, GCA_001572855_00356, GCA_001572855_00357, GCA_001572855_00358, GCA_001572855_00359, CJ671_08930, CJ671_08925, GCA_001572855_00773, GCA_001572855_00774, GCA_001572855_00775, CJ673_07020, CJ673_07025, CJ673_07030, GCA_001572855_00814, CJ673_07040, CJ673_07045, CJ673_05015, CJ673_05020, GCA_001572855_01059, GCA_001572855_01060, GCA_001572855_01061, GCA_001572855_01408, GCA_001572855_01409, GCA_001572855_01410, GCA_001572855_01411, GCA_001572855_01412, GCA_001572855_01413, CJ669_07785, CJ673_06710, CJ673_06715, CJ673_06720, CJ673_04105, CJ673_04110, CJ673_08780, GCA_001572855_01901, GCA_001572855_01903, CJ670_07960, CJ673_08765, CJ673_02110, CJ673_02115, CJ673_02120
Mostly uncharacterized, incl. Imelysin, and Dynamin, N-terminal: CJ673_02495, CJ673_02490, GCA_001572855_00355, GCA_001572855_00773, GCA_001572855_00774, GCA_001572855_00775, CJ673_07020, CJ673_07025, CJ673_07030, GCA_001572855_00814, CJ673_07040, CJ673_07045, GCA_001572855_01408, GCA_001572855_01409, GCA_001572855_01410, GCA_001572855_01411, GCA_001572855_01412, GCA_001572855_01413, CJ673_06710, CJ673_06715, CJ673_06720, CJ673_08780, GCA_001572855_01901, GCA_001572855_01903, CJ670_07960, CJ673_08765, CJ673_02110, CJ673_02115, CJ673_02120
Mixed, incl. Dynamin, N-terminal, and PepSY-associated TM region: CJ673_02495, CJ673_02490, GCA_001572855_00355, GCA_001572855_01408, GCA_001572855_01409, GCA_001572855_01410, GCA_001572855_01411, GCA_001572855_01412, GCA_001572855_01413, CJ673_06710, CJ673_06715, CJ673_06720, CJ673_02110, CJ673_02115, CJ673_02120
Mixed, incl. Sulphur relay, DsrE/F-like, and Di-haem cytochrome c peroxidase: CJ673_02495, CJ673_02490, CJ673_06710, CJ673_06715, CJ673_06720
Mixed, incl. PepSY-associated TM region, and rRNA (guanine) methyltransferase activity: GCA_001572855_01408, GCA_001572855_01409, GCA_001572855_01410, GCA_001572855_01411, GCA_001572855_01412, GCA_001572855_01413
Mixed, incl. Imelysin, and Di-haem cytochrome c peroxidase: CJ673_07020, CJ673_07025, CJ673_07030, GCA_001572855_00814, CJ673_07040, CJ673_07045, CJ673_08780, GCA_001572855_01901, GCA_001572855_01903, CJ670_07960, CJ673_08765
Imelysin, and Di-haem cytochrome c peroxidase: CJ673_07020, CJ673_07025, CJ673_07030, GCA_001572855_00814, CJ673_07040
Mixed, incl. 6-O-methylguanine DNA methyltransferase, DNA binding domain, and Transglycosylase SLT domain: CJ673_08780, GCA_001572855_01901, GCA_001572855_01903, CJ670_07960, CJ673_08765
Mixed, incl. LysR substrate binding domain, and Gas transport: GCA_001572855_00356, GCA_001572855_00357, GCA_001572855_00358, GCA_001572855_00359, CJ671_08930, CJ671_08925, CJ673_05015, CJ673_05020, GCA_001572855_01059, GCA_001572855_01060, GCA_001572855_01061, CJ669_07785, CJ673_04105, CJ673_04110
Mixed, incl. Dioxin degradation, and LysR, substrate-binding: CJ673_05015, CJ673_05020, GCA_001572855_01059, GCA_001572855_01060, GCA_001572855_01061
Mixed, incl. LysR substrate binding domain, and Thioredoxin-like superfamily: GCA_001572855_00356, GCA_001572855_00357, GCA_001572855_00358, GCA_001572855_00359, CJ671_08930, CJ671_08925
Mixed, incl. Protein carrier chaperone, and RNA (guanine-N7)-methylation: mnmG, rsmG, CJ673_07270, mnmE, yidD, rnpA
Mixed, incl. Symporter activity, and FlgO domain: CJ673_01165, CJ673_01160, CJ673_01155, actP, CJ673_01145, actP-2, CJ668_07340, CJ673_01125, CJ673_01120, CJ673_01115, CJ668_09250, CJ673_03890, CJ673_03885, gltS, CJ673_02995, CJ673_02975, CJ673_10030, GCA_001572855_01422, GCA_001572855_01433, CJ668_06385, CJ673_07965, CJ673_07970
Mixed, incl. FlgO domain, and Dicarboxylic acid transport: CJ668_09250, CJ673_03890, CJ673_03885, gltS, CJ673_02995, CJ673_02975, CJ673_10030, GCA_001572855_01422, GCA_001572855_01433, CJ668_06385, CJ673_07965, CJ673_07970
Mixed, incl. Dicarboxylic acid transport, and YqgF/RNase H-like domain: gltS, CJ673_02995, CJ673_02975, GCA_001572855_01433, CJ668_06385, CJ673_07965, CJ673_07970
Mixed, incl. Sodium/solute symporter, and Protein of unknown function DUF485: CJ673_01165, CJ673_01160, CJ673_01155, actP, CJ673_01145, actP-2, CJ668_07340, CJ673_01125, CJ673_01120, CJ673_01115
Mixed, incl. Protein of unknown function DUF485, and Putative nucleotidyltransferase DUF294: CJ673_01165, CJ673_01160, CJ673_01155, actP, CJ673_01145
Sodium/solute symporter, and Protein of unknown function DUF485: actP-2, CJ668_07340, CJ673_01125, CJ673_01120, CJ673_01115
Mostly uncharacterized, incl. DNA integration, and Regulation of signaling: GCA_001572855_00441, GCA_001572855_00442, GCA_001572855_00443, GCA_001572855_00444, GCA_001572855_00445, GCA_001572855_00446, GCA_001572855_00447, GCA_001572855_00448, GCA_001572855_00449, GCA_001572855_00450, GCA_001572855_00451, GCA_001572855_00452, CJ673_00670, CJ673_07285, CJ673_07275, GCA_001572855_00776, GCA_001572855_00777, GCA_001572855_00778, GCA_001572855_00779, GCA_001572855_01174, CJ673_05225
Mostly uncharacterized, incl. Vitamin transmembrane transport, and Phage integrase, N-terminal SAM-like domain: GCA_001572855_00441, GCA_001572855_00442, GCA_001572855_00443, GCA_001572855_00444, GCA_001572855_00445, GCA_001572855_00446, GCA_001572855_00447, GCA_001572855_00448, GCA_001572855_00449, GCA_001572855_00450, GCA_001572855_00451, GCA_001572855_00452, CJ673_00670
Mixed, incl. Helix-turn-helix XRE-family like proteins, and Histidine metabolism: GCA_001572855_00446, GCA_001572855_00447, GCA_001572855_00448, GCA_001572855_00449, GCA_001572855_00450
Mixed, incl. Nucleotide excision repair: GCA_001572855_00441, GCA_001572855_00442, GCA_001572855_00443, GCA_001572855_00444, GCA_001572855_00445
Mixed, incl. Resolvase, N terminal domain, and Phage integrase, N-terminal SAM-like domain: GCA_001572855_00776, GCA_001572855_00777, GCA_001572855_00778, GCA_001572855_00779, GCA_001572855_01174
Mixed, incl. AI-2E family transporter, and Disulfide oxidoreductase activity: CJ673_04445, CJ673_04450, CJ673_04455, GCA_001572855_00620, CJ673_04460, GCA_001572855_00995, AS859_04320, CJ673_05270, CJ673_05275, CJ668_05545, CJ673_07405, CJ673_07400, mntP, CJ673_08005, CJ673_08010, CJ673_01950, CJ673_01955
Mixed, incl. AI-2E family transporter, and CNNM, transmembrane domain: CJ673_04445, CJ673_04450, CJ673_04455, GCA_001572855_00620, CJ673_04460, mntP, CJ673_08005, CJ673_08010, CJ673_01950, CJ673_01955
Mixed, incl. Transmembrane protein TqsA-like, and Transition metal ion transmembrane transporter activity: mntP, CJ673_08005, CJ673_08010, CJ673_01950, CJ673_01955
Mixed, incl. CNNM, transmembrane domain, and AI-2E family transporter: CJ673_04445, CJ673_04450, CJ673_04455, GCA_001572855_00620, CJ673_04460
Mixed, incl. Disulfide oxidoreductase activity, and Response to starvation: GCA_001572855_00995, AS859_04320, CJ673_05270, CJ673_05275, CJ668_05545, CJ673_07405, CJ673_07400
